Organism: Sphingomonas koreensis. Proteins placed by automatic annotation (unreviewed entries).

Other members. Genes: lspA (BRX40_01240, A0A1L6J5Z6)

Pathway: lipoprotein biosynthesis (signal peptide cleavage) (protein modification) in Sphingomonas koreensis.
